# Coenzyme metabolism > NAD/NADP biosynthesis

Organism: Triticum aestivum
Source: MapMan bin assignment (PLAZA 5.0)

Coenzyme metabolism > NAD/NADP biosynthesis > de-novo pathway (9):
- LOC123102809 (quinolinate synthase, chloroplastic)
- LOC123104753 (nicotinate-nucleotide pyrophosphorylase [carboxylating], chloroplastic)
- LOC123110905 (quinolinate synthase, chloroplastic)
- LOC123116830 (nicotinate-nucleotide pyrophosphorylase [carboxylating], chloroplastic)
- LOC123120013 (quinolinate synthase, chloroplastic)
- LOC123122559 (nicotinate-nucleotide pyrophosphorylase [carboxylating], chloroplastic)
- LOC123132096 (L-aspartate oxidase, chloroplastic)
- LOC123136118 (L-aspartate oxidase, chloroplastic)
- LOC123143631 (L-aspartate oxidase, chloroplastic)

Coenzyme metabolism > NAD/NADP biosynthesis > Preiss-Handler salvage pathway (11):
LOC123189215, LOC123087749, LOC123137407, LOC123041669, LOC123144753, LOC123045470, LOC123114187, LOC123049633, LOC123127653, LOC123123673, LOC123053315

Coenzyme metabolism > NAD/NADP biosynthesis > nicotinamide/nicotinate mononucleotide adenylyltransferase (2):
LOC123146115 LOC123128953

Coenzyme metabolism > NAD/NADP biosynthesis > NAD synthase (3):
- LOC123060161 (glutamine-dependent NAD(+) synthetase)
- LOC123068644 (glutamine-dependent NAD(+) synthetase)
- LOC123077171 (glutamine-dependent NAD(+) synthetase)

Coenzyme metabolism > NAD/NADP biosynthesis > NAD kinase (11):
LOC123103528, TraesCS4D03G0149600, LOC123181865, LOC123054233, LOC123086705, LOC123063491, LOC123096290, LOC123111746, LOC123130962, LOC123121306, LOC123080776

Coenzyme metabolism > NAD/NADP biosynthesis > NAD homeostasis (3):
- LOC123146255 (nicotinate N-methyltransferase 1)
- LOC123129086 (nicotinate N-methyltransferase 1)
- LOC123139980 (nicotinate N-methyltransferase 1)

Identifier: 7.9
Parent bin: Coenzyme metabolism
Child terms with annotated genes: Coenzyme metabolism > NAD/NADP biosynthesis > de-novo pathway (9); Coenzyme metabolism > NAD/NADP biosynthesis > Preiss-Handler salvage pathway (11); Coenzyme metabolism > NAD/NADP biosynthesis > nicotinamide/nicotinate mononucleotide adenylyltransferase (2); Coenzyme metabolism > NAD/NADP biosynthesis > NAD synthase (3); Coenzyme metabolism > NAD/NADP biosynthesis > NAD kinase (11); Coenzyme metabolism > NAD/NADP biosynthesis > NAD homeostasis (3)
